Organism: Amborella trichopoda. PlantSEED functional roles with their genes and reactions; genes were assigned by protein similarity to curated Arabidopsis enzymes.

Serine palmitoyltransferase (EC 2.3.1.50)
  genes: evm_27.model.AmTr_v1.0_scaffold00001.79
  L-Serine + H+ + Palmitoyl-CoA <=> CoA + CO2 + 3-Dehydrosphinganine
3-dehydrosphinganine reductase (EC 1.1.1.102)
  genes: evm_27.model.AmTr_v1.0_scaffold00025.24
  NADP + Sphinganine <=> NADPH + H+ + 3-Dehydrosphinganine
Sphinganine kinase (EC 2.7.1.91)
  genes: evm_27.model.AmTr_v1.0_scaffold00003.382
  ATP + Sphinganine <=> ADP + H+ + Sphinganine 1-phosphate
Sphinganine C(4)-monooxygenase (EC 1.14.13.169)
  genes: evm_27.model.AmTr_v1.0_scaffold00010.343, evm_27.model.AmTr_v1.0_scaffold00010.420
  NADPH + O2 + H+ + Sphinganine => H2O + NADP + Phytosphingosine
Dihydrosphingosine delta-4 desaturase (EC 1.14.99.-)
  genes: evm_27.model.AmTr_v1.0_scaffold00009.392
  Glucosyl-Ceramides <=> 2 H+ + Glucosyl-Cermaides
Inositol-phosphorylceramide synthase (EC 2.7.8.-)
  genes: evm_27.model.AmTr_v1.0_scaffold00029.242
  L-1-phosphatidyl-inositols + Plant-Ceramides-I <=> 1,2-Diacyl-sn-glycerol + Inositolphosphoryl-Ceramides
Monooxygenase
  genes: evm_27.model.AmTr_v1.0_scaffold00001.305, evm_27.model.AmTr_v1.0_scaffold00040.32
  Plant-Ceramides-I <=> Plant-Ceramides-II
Delta-8-sphingolipid desaturase (EC 1.14.19.4)
  genes: evm_27.model.AmTr_v1.0_scaffold00017.99
  Plant-Ceramides-III <=> 2 H+ + Plant-Ceramides-IV
Ceramide kinase (EC 2.7.1.138)
  genes: evm_27.model.AmTr_v1.0_scaffold00111.47
  ATP + Plant-Ceramides-I <=> ADP + H+ + Plant-Ceramide-Phosphate

PlantSEED subsystem: Sphingolipid biosynthesis.
Class: Lipids
MetaCyc pathways covered: sphingolipid biosynthesis (plants)